Proline biosynthesis in Uruburuella suis 125802

Genome GCF_022870845.1 (Betaproteobacteria); 4 of 4 orthologous groups present.

- ProB, Glutamate 5-kinase (COG0263; EC 2.7.2.11): LVJ78_RS12065 (WP_132954739.1, 376 aa)
  L-glutamate + ATP = L-glutamyl 5-phosphate + ADP
- ProA, Gamma-glutamyl phosphate reductase (COG0014; EC 1.2.1.41): LVJ78_RS03290 (WP_132954492.1, 419 aa)
  L-glutamate 5-semialdehyde + phosphate + NADP(+) = L-glutamyl 5-phosphate + NADPH + H(+)
- ProC, Pyrroline-5-carboxylate reductase (COG0345; EC 1.5.1.2): LVJ78_RS12260 (WP_132952550.1, 264 aa)
  (1) L-proline + NAD(+) = (S)-1-pyrroline-5-carboxylate + NADH + 2 H(+). (2) L-proline + NADP(+) = (S)-1-pyrroline-5-carboxylate + NADPH + 2 H(+)
- OCDMu, Ornithine cyclodeaminase (COG2423; EC 4.3.1.12): LVJ78_RS05435 (WP_132952413.1, 313 aa)
  L-ornithine = L-proline + NH4(+)
